Pathway: Other glycan degradation - Pediococcus claussenii
KEGG pathway pce00511
Organism: Pediococcus claussenii (Prokaryotes > Bacteria > Bacilli > Pediococcus)
The steps and any description are KEGG's general ones. This genome's genes are matched to them by orthology.
Class: Metabolism > Glycan biosynthesis and metabolism

[Genes]
PECL_1603: Beta-N-acetylhexosaminidase [K12373; EC 3.2.1.52]
